Galactose metabolism in Streptococcus merionis

Class: Carbohydrate metabolism. Proteins placed by automatic annotation (unreviewed entries).

Member: galactokinase (EC 2.7.1.6). Genes: galK (SAMEA4412692_00793, A0A239SQS8)
  alpha-D-galactose + ATP = alpha-D-galactose 1-phosphate + ADP + H(+) [RHEA:13553]
Member: UDP-glucose--hexose-1-phosphate uridylyltransferase (EC 2.7.7.12). Genes: galT (SAMEA4412692_00792, A0A239SRE8), galT (SAMEA4412692_01193, A0A239SVF6)
  alpha-D-galactose 1-phosphate + UDP-alpha-D-glucose = alpha-D-glucose 1-phosphate + UDP-alpha-D-galactose [RHEA:13989]
Member: UDP-glucose 4-epimerase (EC 5.1.3.2). Genes: galE (SAMEA4412692_01192, A0A239SVV1), galE2 (SAMEA4412692_01787, A0A239SXS2)
  UDP-alpha-D-glucose = UDP-alpha-D-galactose [RHEA:22168]
